# Protein homeostasis > ubiquitin-proteasome system > N-degron pathways > Ac/N-degron pathway > Doa10 E3 ubiquitin ligase complex > E3 ubiquitin ligase component Doa10

Organism: Setaria italica
Source: MapMan bin assignment (PLAZA 5.0)

Genes assigned to this bin (2):
- Seita.4G204800
- Seita.6G000800

Identifier: 19.2.1.1.1.1
Parent bin: Protein homeostasis > ubiquitin-proteasome system > N-degron pathways > Ac/N-degron pathway > Doa10 E3 ubiquitin ligase complex
